Fatty acid biosynthesis in Roseicyclus mahoneyensis

Class: Lipid metabolism. Proteins placed by automatic annotation (unreviewed entries).

Member: enoyl-[acyl-carrier-protein] reductase (NADH) (EC 1.3.1.9). Genes: C7455_101203 (A0A316GLX2), C7455_101745 (A0A316GPA5)
  a 2,3-saturated acyl-[ACP] + NAD(+) = a (2E)-enoyl-[ACP] + NADH + H(+) [RHEA:10240]
Member: beta-ketoacyl-[acyl-carrier-protein] synthase III (EC 2.3.1.180). Genes: fabH (C7455_101877, A0A316GNV7)
  malonyl-[ACP] + acetyl-CoA + H(+) = 3-oxobutanoyl-[ACP] + CO2 + CoA [RHEA:12080]
Member: 3-hydroxyacyl-[acyl-carrier-protein] dehydratase (EC 4.2.1.59). Genes: C7455_101200 (A0A316GMM8)
  a (3R)-hydroxyacyl-[ACP] = a (2E)-enoyl-[ACP] + H2O [RHEA:13097]
Member: 3-oxoacyl-[acyl-carrier-protein] reductase (EC 1.1.1.100). Genes: C7455_101174 (A0A316GND4)
  a (3R)-hydroxyacyl-[ACP] + NADP(+) = a 3-oxoacyl-[ACP] + NADPH + H(+) [RHEA:17397]
Member: beta-ketoacyl-[acyl-carrier-protein] synthase I (EC 2.3.1.41); beta-ketoacyl-[acyl-carrier-protein] synthase II (EC 2.3.1.179). Genes: C7455_101177 (A0A316GP68)
  a fatty acyl-[ACP] + malonyl-[ACP] + H(+) = a 3-oxoacyl-[ACP] + holo-[ACP] + CO2 [RHEA:22836]
  (9Z)-hexadecenoyl-[ACP] + malonyl-[ACP] + H(+) = 3-oxo-(11Z)-octadecenoyl-[ACP] + holo-[ACP] + CO2 [RHEA:55040]
Other members. Genes: acpP (C7455_101175, A0A316GMX1), C7455_104105 (A0A316GZA4)
